# Glycerophospholipid metabolism - Streptomyces moderatus
KEGG pathway smod00564
Organism: Streptomyces moderatus (Prokaryotes > Bacteria > Actinomycetota > Streptomyces)
Projected from a reference pathway through KEGG orthologs, so not all of it need apply to this organism.
Only part of this genome's gene assignments is listed here.
Class: Metabolism > Lipid metabolism

[Phosphatidylethanolamine (PE) biosynthesis, PA => PS => PE (module M00093, complete in this genome)]
1. Phosphatidate => CDP-diacylglycerol. CTP + Phosphatidate <=> Diphosphate + CDP-diacylglycerol (R01799, EC 2.7.7.41). Catalysed by phosphatidate cytidylyltransferase: POD33_21505.
2. CDP-diacylglycerol => Phosphatidylserine. CDP-diacylglycerol + L-Serine <=> CMP + Phosphatidylserine (R01800, EC 2.7.8.8). Catalysed by CDP-diacylglycerol---serine O-phosphatidyltransferase: pssA (POD33_25545).
3. Phosphatidylserine => Phosphatidylethanolamine. Reaction R02055.

[Further reactions]
  Phosphatidylcholine => Choline phosphate + 1,2-Diacyl-sn-glycerol. Phosphatidylcholine + H2O <=> 1,2-Diacyl-sn-glycerol + Choline phosphate (R01312, EC 3.1.4.3). Catalysed by phospholipase C: POD33_33200.
  sn-Glycero-3-phosphocholine => sn-Glycerol 3-phosphate + Choline. sn-Glycero-3-phosphocholine + H2O <=> Choline + sn-Glycerol 3-phosphate (R01030, EC 3.1.4.46). Catalysed by glycerophosphoryl diester phosphodiesterase: POD33_05655, POD33_08880.
  sn-Glycerol 3-phosphate <=> Glycerone phosphate. sn-Glycerol 3-phosphate + NAD+ <=> Glycerone phosphate + NADH + H+ (R00842, EC 1.1.1.94). Catalysed by glycerol-3-phosphate dehydrogenase (NAD(P)+): POD33_21215.
  sn-Glycerol 3-phosphate <=> Glycerone phosphate. sn-Glycerol 3-phosphate + NADP+ <=> Glycerone phosphate + NADPH + H+ (R00844, EC 1.1.1.94). Catalysed by glycerol-3-phosphate dehydrogenase (NAD(P)+): POD33_21215.
  Phosphatidylethanolamine => Ethanolamine phosphate + 1,2-Diacyl-sn-glycerol. Phosphatidylethanolamine + H2O <=> 1,2-Diacyl-sn-glycerol + Ethanolamine phosphate (R02052, EC 3.1.4.3). Catalysed by phospholipase C: POD33_33200.
  sn-Glycero-3-phosphoethanolamine => Ethanolamine + sn-Glycerol 3-phosphate. sn-Glycero-3-phosphoethanolamine + H2O <=> Ethanolamine + sn-Glycerol 3-phosphate (R01470, EC 3.1.4.46). Catalysed by glycerophosphoryl diester phosphodiesterase: POD33_05655, POD33_08880.
  CDP-diacylglycerol => Phosphatidylglycerophosphate. CDP-diacylglycerol + sn-Glycerol 3-phosphate <=> CMP + Phosphatidylglycerophosphate (R01801, EC 2.7.8.5). Catalysed by CDP-diacylglycerol---glycerol-3-phosphate 3-phosphatidyltransferase: pgsA (POD33_22245).
  Phosphatidylglycerol => 1,2-Diacyl-sn-glycerol + 1,2-Diacyl-sn-glycerol. Phosphatidylglycerol + H2O <=> 1,2-Diacyl-sn-glycerol + sn-Glycerol 3-phosphate (R02027, EC 3.1.4.3). Catalysed by phospholipase C: POD33_33200.

[Modules complete in this genome]
  Phosphatidylethanolamine (PE) biosynthesis, PA => PS => PE (M00093)
